Trehalose biosynthesis in Anseongella ginsenosidimutans

Class: Glycan biosynthesis. Proteins placed by automatic annotation (unreviewed entries).

Member: alpha,alpha-trehalose-phosphate synthase (UDP-forming) (EC 2.4.1.15). Genes: EDD80_101143 (A0A4R3KY53)
  D-glucose 6-phosphate + UDP-alpha-D-glucose = alpha,alpha-trehalose 6-phosphate + UDP + H(+) [RHEA:18889]
Other members. Genes: EDD80_10447 (A0A4R3KRX0)
